Cell wall organisation > pectin > modification and degradation > polygalacturonase activities
Daucus carota, MapMan bin assignment (PLAZA 5.0)

Identifier: 21.3.5.1
Parent bin: Cell wall organisation > pectin > modification and degradation
Child terms with annotated genes: Cell wall organisation > pectin > modification and degradation > polygalacturonase activities > polygalacturonase (QRT2) (3); Cell wall organisation > pectin > modification and degradation > polygalacturonase activities > polygalacturonase (QRT3) (6); Cell wall organisation > pectin > modification and degradation > polygalacturonase activities > polygalacturonase (PGX1) (1); Cell wall organisation > pectin > modification and degradation > polygalacturonase activities > non-catalytic polygalacturonase regulator (4)

Cell wall organisation > pectin > modification and degradation > polygalacturonase activities > polygalacturonase (QRT2) (3):
- DCAR_013595
- DCAR_016984
- DCAR_029676

Cell wall organisation > pectin > modification and degradation > polygalacturonase activities > polygalacturonase (QRT3) (6):
- DCAR_001282
- DCAR_001283
- DCAR_003764
- DCAR_003766
- DCAR_007778
- DCAR_007779

Cell wall organisation > pectin > modification and degradation > polygalacturonase activities > polygalacturonase (PGX1) (1):
DCAR_024448

Cell wall organisation > pectin > modification and degradation > polygalacturonase activities > non-catalytic polygalacturonase regulator (4):
DCAR_016489, DCAR_026127, DCAR_026542, DCAR_031103
